Organism: Brassica rapa
Source: MapMan bin assignment (PLAZA 5.0)

Genes assigned to this bin (1):
- BraA04t16958Z

MapMan bin: Redox homeostasis > thiol-based redox regulation > thioredoxin reductase activities > ferredoxin-dependent thioredoxin reductase (FTR) complex > subunit beta
Identifier: 10.4.1.2.2
Parent bin: Redox homeostasis > thiol-based redox regulation > thioredoxin reductase activities > ferredoxin-dependent thioredoxin reductase (FTR) complex
